Dolosigranulum sp. MSK312
=========================

Carbohydrate-active enzymes of this genome, by CAZy family (locus or protein name [GenBank protein]).
Taxonomy ID: 3110289
Lineage: cellular organisms; Bacteria; Bacillati; Bacillota; Bacilli; Lactobacillales; Carnobacteriaceae; Dolosigranulum; unclassified Dolosigranulum
Glycoside Hydrolases (GH) in 44 proteins; GlycosylTransferases (GT) in 19 proteins; Polysaccharide Lyases (PL) in 1 proteins; Carbohydrate Esterases (CE) in 2 proteins; Carbohydrate-Binding Modules (CBM) in 14 proteins

GH1
  VUQ09_06720 [XBC47260.1]
  VUQ09_01375 [XBC48073.1]
  VUQ09_01340 [XBC48066.1]
  VUQ09_06365 (LacG) [XBC47210.1]
GH2+CBM32+CBM32+GH20
  VUQ09_02425 [XBC48261.1]
GH2+GH20+GH20
  VUQ09_06305 [XBC47198.1]
GH3
  VUQ09_00050 (NagZ) [XBC47826.1]
GH4
  VUQ09_00600 [XBC47931.1]
  VUQ09_01325 [XBC48063.1]
GH13
  VUQ09_08630 [XBC47589.1]
  VUQ09_00065 [XBC47829.1]
  VUQ09_09270 [XBC47705.1]
  VUQ09_09010 (TreC) [XBC47655.1]
  VUQ09_04810 [XBC48718.1]
GH20
  VUQ09_01045 (fragment) [XBC48013.1]
GH29
  VUQ09_00055 [XBC47827.1]
  VUQ09_06700 [XBC47257.1]
  VUQ09_08145 [XBC47522.1]
GH29+CBMnc+GH95
  VUQ09_06345 [XBC47206.1]
GH32
  VUQ09_05395 [XBC47026.1]
GH33
  VUQ09_01420 [XBC48082.1]
GH36
  VUQ09_08140 [XBC47521.1]
  VUQ09_08135 [XBC47520.1]
GH38
  VUQ09_06715 [XBC47259.1]
GH73
  VUQ09_05285 [XBC47004.1]
  VUQ09_03690 [XBC48506.1]
GH73+CBM50
  VUQ09_07510 [XBC47408.1]
GH84+CBM32+CBM32+CBM32+GH20+CBM32
  VUQ09_02430 [XBC48262.1]
GH92
  VUQ09_06710 [XBC47258.1]
GH101
  VUQ09_02420 [XBC48260.1]
GH112
  VUQ09_07830 (GnpA) [XBC47464.1]
GH125
  VUQ09_06725 [XBC47261.1]
GH170
  VUQ09_01400 [XBC48078.1]
GT2
  VUQ09_03780 [XBC48523.1]
  VUQ09_04935 [XBC48742.1]
  VUQ09_04900 [XBC48735.1]
  VUQ09_04945 [XBC48744.1]
  VUQ09_03775 [XBC48522.1]
GT4
  VUQ09_08660 [XBC47595.1]
  VUQ09_07215 [XBC47354.1]
  VUQ09_07560 [XBC47417.1]
  VUQ09_08670 [XBC47597.1]
GT5
  VUQ09_04820 (GlgA) [XBC48720.1]
GT26
  VUQ09_07220 [XBC47355.1]
GT28
  VUQ09_06075 (MurG) [XBC47157.1]
GT35
  VUQ09_04815 [XBC48719.1]
GT51
  VUQ09_05035 [XBC48761.1]
  VUQ09_03195 [XBC48411.1]
  VUQ09_05515 [XBC47049.1]
GT119
  VUQ09_08525 [XBC47568.1]
  VUQ09_08520 [XBC47567.1]
GT122
  VUQ09_04910 [XBC48737.1]
PL16
  VUQ09_01910 (fragment) [XBC48169.1]
CE4
  VUQ09_07310 [XBC47372.1]
CE9
  VUQ09_07200 (NagA) [XBC47351.1]
CBM32+GH85
  VUQ09_06300 [XBC47197.1]
CBM40+GH33
  VUQ09_06350 [XBC47207.1]
CBM40+GH33+GH33
  VUQ09_08425 [XBC47550.1]
CBM41+CBM41+CBM48+GH13
  VUQ09_08605 [XBC47584.1]
CBM48+GH13
  VUQ09_04835 (GlgB) [XBC48722.1]
CBM50
  VUQ09_03000 [XBC48372.1]
  VUQ09_05925 [XBC47128.1]
CBM50+GH73+CBM50+CBM50+CBM50
  VUQ09_05175 [XBC46982.1]
CBM51+GH98
  VUQ09_08165 [XBC47526.1]